Organism: Prasinoderma coloniale
Source: MapMan bin assignment (PLAZA 5.0)

Genes assigned to this bin (1):
- PRCOL_00006976

MapMan bin: RNA biosynthesis > RNA polymerase II-dependent transcription > transcription co-activation > TFIId complex > component SPT3/TAF13
Identifier: 15.3.4.2.8
Parent bin: RNA biosynthesis > RNA polymerase II-dependent transcription > transcription co-activation > TFIId complex
